Organism: Hyphobacterium CCMP332, genome GCF_014323565.1 (Alphaproteobacteria); 10 of 11 orthologous groups of one pathway present.

- MurA, UDP-N-acetylglucosamine enolpyruvyl transferase (COG0766; EC 2.5.1.7): HXX25_RS03465 (WP_187167126.1, 419 aa)
- MurB, UDP-N-acetylmuramate dehydrogenase (COG0812; 1.3.1.98): HXX25_RS02245 (WP_187166909.1, 308 aa)
- MurC, UDP-N-acetylmuramate-alanine ligase (COG0773; EC 6.3.2.8): HXX25_RS02240 (WP_187166908.1, 467 aa)
- MurD, UDP-N-acetylmuramoylalanine-D-glutamate ligase (COG0771; EC 6.3.2.9): HXX25_RS02225 (WP_187166905.1, 466 aa)
- MurE, UDP-N-acetylmuramyl tripeptide synthase (COG0769; EC 6.3.2.13): HXX25_RS02210 (WP_187166902.1, 482 aa)
- MurF, UDP-N-acetylmuramyl pentapeptide synthase (COG0770; EC 6.3.2.10): HXX25_RS02215 (WP_187166903.1, 468 aa)
- Rfe, UDP-N-acetylmuramyl pentapeptide phosphotransferase/UDP-N-acetylglucosamine-1-phosphate transferase (COG0472; EC 2.7.8.13): HXX25_RS02220 (WP_187166904.1, 368 aa), HXX25_RS07880 (WP_187165394.1, 331 aa)
- MurG, UDP-N-acetylglucosamine:LPS N-acetylglucosamine transferase (COG0707; EC 2.4.1.227): HXX25_RS02235 (WP_187166907.1, 363 aa)
- DdlA, D-alanine-D-alanine ligase (COG1181; EC 6.3.2.4): HXX25_RS02250 (WP_187166910.1, 304 aa)
- Alr, Alanine racemase (COG0787; EC 5.1.1.1): HXX25_RS09965 (WP_187165772.1, 362 aa)
Not found in this genome: MurI (COG0796)

Pathway or system: Mureine biosynthesis.
